1-deoxy-D-xylulose 5-phosphate biosynthesis in Microterricola gilva

Class: Metabolic intermediate biosynthesis. Proteins placed by automatic annotation (unreviewed entries).

Sub-pathway: 1-deoxy-D-xylulose 5-phosphate from D-glyceraldehyde 3-phosphate and pyruvate
Step 1 of 1: 1-deoxy-D-xylulose-5-phosphate synthase (EC 2.2.1.7). Genes: dxs (EV379_1290, A0A4V2GAS0)
  D-glyceraldehyde 3-phosphate + pyruvate + H(+) = 1-deoxy-D-xylulose 5-phosphate + CO2 [RHEA:12605]
